Organism: Actinotalea fermentans. Proteins placed by automatic annotation (unreviewed entries).

Sub-pathway: L-cysteine from L-homocysteine and L-serine
Step 1 of 2: cystathionine beta-synthase (EC 4.2.1.22). Genes: AFE02nite_14180 (A0A511YWU5)
  L-homocysteine + L-serine = L,L-cystathionine + H2O [RHEA:10112]

Pathway: L-cysteine biosynthesis (amino-acid biosynthesis) in Actinotalea fermentans.
